L-histidine biosynthesis in Methylomusa anaerophila

Class: Amino-acid biosynthesis. Proteins placed by automatic annotation (unreviewed entries).

Sub-pathway: L-histidine from 5-phospho-alpha-D-ribose 1-diphosphate
Step 1 of 9: ATP phosphoribosyltransferase (EC 2.4.2.17). Genes: hisG (MAMMFC1_03047, A0A348AMQ6)
  1-(5-phospho-beta-D-ribosyl)-ATP + diphosphate = 5-phospho-alpha-D-ribose 1-diphosphate + ATP [RHEA:18473]
Step 3 of 9: phosphoribosyl-AMP cyclohydrolase (EC 3.5.4.19); phosphoribosyl-ATP diphosphatase (EC 3.6.1.31). Genes: hisE (MAMMFC1_03054, A0A348AMR3)
  1-(5-phospho-beta-D-ribosyl)-5'-AMP + H2O = 1-(5-phospho-beta-D-ribosyl)-5-[(5-phospho-beta-D-ribosylamino)methylideneamino]imidazole-4-carboxamide [RHEA:20049]
  1-(5-phospho-beta-D-ribosyl)-ATP + H2O = 1-(5-phospho-beta-D-ribosyl)-5'-AMP + diphosphate + H(+) [RHEA:22828]
Step 4 of 9: 1-(5-phosphoribosyl)-5-[(5-phosphoribosylamino)methylideneamino]imidazole-4-carboxamide isomerase (EC 5.3.1.16). Genes: hisA (MAMMFC1_03052, A0A348AMR1)
  1-(5-phospho-beta-D-ribosyl)-5-[(5-phospho-beta-D-ribosylamino)methylideneamino]imidazole-4-carboxamide = 5-[(5-phospho-1-deoxy-D-ribulos-1-ylimino)methylamino]-1-(5-phospho-beta-D-ribosyl)imidazole-4-carboxamide [RHEA:15469]
Step 5 of 9: imidazole glycerol-phosphate synthase (EC 4.3.2.10). Genes: hisF (MAMMFC1_03053, A0A348AMR2)
  5-[(5-phospho-1-deoxy-D-ribulos-1-ylimino)methylamino]-1-(5-phospho-beta-D-ribosyl)imidazole-4-carboxamide + L-glutamine = D-erythro-1-(imidazol-4-yl)glycerol 3-phosphate + 5-amino-1-(5-phospho-beta-D-ribosyl)imidazole-4-carboxamide + L-glutamate + H(+) [RHEA:24793]
Step 5 of 9: imidazole glycerol-phosphate synthase (EC 4.3.2.10); glutaminase (EC 3.5.1.2). Genes: hisH1 (MAMMFC1_03051, A0A348AMR0)
  5-[(5-phospho-1-deoxy-D-ribulos-1-ylimino)methylamino]-1-(5-phospho-beta-D-ribosyl)imidazole-4-carboxamide + L-glutamine = D-erythro-1-(imidazol-4-yl)glycerol 3-phosphate + 5-amino-1-(5-phospho-beta-D-ribosyl)imidazole-4-carboxamide + L-glutamate + H(+) [RHEA:24793]
  L-glutamine + H2O = L-glutamate + NH4(+) [RHEA:15889]
Step 6 of 9: imidazoleglycerol-phosphate dehydratase (EC 4.2.1.19). Genes: hisB (MAMMFC1_03050, A0A348AMQ9)
  D-erythro-1-(imidazol-4-yl)glycerol 3-phosphate = 3-(imidazol-4-yl)-2-oxopropyl phosphate + H2O [RHEA:11040]
Step 7 of 9: histidinol-phosphate transaminase (EC 2.6.1.9). Genes: hisC (MAMMFC1_00330, A0A348AF49), hisC2 (MAMMFC1_03049, A0A348AMQ8)
  L-histidinol phosphate + 2-oxoglutarate = 3-(imidazol-4-yl)-2-oxopropyl phosphate + L-glutamate [RHEA:23744]
Step 8 of 9: histidinol-phosphatase (EC 3.1.3.15). Genes: hisK (MAMMFC1_02161, A0A348AK79)
  L-histidinol phosphate + H2O = L-histidinol + phosphate [RHEA:14465]
Step 9 of 9: histidinol dehydrogenase (EC 1.1.1.23). Genes: hisD (MAMMFC1_03048, A0A348AMQ7)
  L-histidinol + 2 NAD(+) + H2O = L-histidine + 2 NADH + 3 H(+) [RHEA:20641]

Not placed at a step:
Other members. Genes: hisZ (MAMMFC1_03044, A0A348AMQ3)
